Lysosome - Xanthomonas theicola
KEGG pathway xth04142
Organism: Xanthomonas theicola (Prokaryotes > Bacteria > other Gammaproteobacteria > Xanthomonas)
Projected from a reference pathway through KEGG orthologs, so not all of it need apply to this organism.
Only part of this genome's gene assignments is listed here.
Class: Cellular Processes > Transport and catabolism

Genes
* G4Q83_03350: glycoside hydrolase family 2 protein [K01192; EC 3.2.1.25]
* G4Q83_13560: glycosyl hydrolase [K01201; EC 3.2.1.45]
* G4Q83_03365: alpha-L-fucosidase [K01206; EC 3.2.1.51]
* G4Q83_12175: alpha-L-fucosidase [K01206; EC 3.2.1.51]
* G4Q83_12200: N(4)-(beta-N-acetylglucosaminyl)-L-asparaginase [K01444; EC 3.5.1.26]
* G4Q83_03355: family 20 glycosylhydrolase [K12373; EC 3.2.1.52]
